[NiFe] hydrogenase maturation in Prosthecochloris vibrioformis

Class: Protein modification. Proteins placed by automatic annotation (unreviewed entries).

Member. Genes: hypF (FGF68_02555, A0A5C4S3N1)
  C-terminal L-cysteinyl-[HypE protein] + carbamoyl phosphate + ATP + H2O = C-terminal S-carboxamide-L-cysteinyl-[HypE protein] + AMP + phosphate + diphosphate + H(+) [RHEA:55636]
